A KEGG organism pathway
Organism: Candidatus Methanomassiliicoccus intestinalis Issoire-Mx1 (Prokaryotes > Archaea > Thermoplasmatota > Methanomassiliicoccus)
The steps and any description are KEGG's general ones. This genome's genes are matched to them by orthology.

Genes
* MMINT_18120: proteasome-activating nucleotidase [K03420]
* MMINT_04790: proteasome subunit alpha [K03432; EC 3.4.25.1]
* MMINT_12620: proteasome endopeptidase complex, beta subunit [K03433; EC 3.4.25.1]

This pathway is Proteasome - Candidatus Methanomassiliicoccus intestinalis Issoire-Mx1.
KEGG pathway mer03050
Class: Genetic Information Processing > Folding, sorting and degradation
